One subsystem of AGORA2 Cellulomonas timonensis DSM 100699, a genome-scale metabolic model of Cellulomonas timonensis DSM 100699, version 2.01: 9 reactions and 12 genes.

1. Acetyl Coenzyme A C-Acetyltransferase, EC 2.3.1.9
   2 Acetyl-CoA <=> Acetoacetyl-CoA + CoA  (cytosol)
   Genes: (BN3788_RS13655 or BN3788_RS16210 or BN3788_RS16235 or BN3788_RS12720 or BN3788_RS17500) or (BN3788_RS13655 or BN3788_RS16210 or BN3788_RS16235)

2. anthranilate synthase, EC 4.1.3.27
   chorismate + L-glutamine => anthranilate + L-glutamate + H+ + Pyruvate  (cytosol)
   Genes: BN3788_RS15435 and BN3788_RS06375

3. anthranilate phosphoribosyltransferase, EC 2.4.2.18
   anthranilate + 5-Phospho-alpha-D-ribose 1-diphosphate => Diphosphate + N-(5-Phospho-D-ribosyl)anthranilate  (cytosol)
   Genes: BN3788_RS17795

4. anthranilate synthase 2, EC 4.1.3.27
   chorismate + Ammonium => anthranilate + H2O + H+ + Pyruvate  (cytosol)
   Genes: BN3788_RS06375 and BN3788_RS15435

5. indole-3-glycerol-phosphate synthase, EC 4.1.1.48
   1-(2-Carboxyphenylamino)-1-deoxy-D-ribulose 5-phosphate + H+ => C-(3-Indolyl)-glycerol 3-phosphate + CO2 + H2O  (cytosol)
   Genes: BN3788_RS15465

6. tryptophan synthase (indoleglycerol phosphate), EC 4.2.1.20
   C-(3-Indolyl)-glycerol 3-phosphate + L-serine => Glyceraldehyde 3-phosphate + H2O + L-tryptophan  (cytosol)
   Genes: BN3788_RS15470 and BN3788_RS15475

7. (1S,2R)-1-C-(indol-3-yl)glycerol 3-phosphate, EC 4.2.1.20
   C-(3-Indolyl)-glycerol 3-phosphate <=> Glyceraldehyde 3-phosphate + Indole  (cytosol)
   Genes: BN3788_RS15475 and BN3788_RS15470

8. tryptophan synthase (indole), EC 4.2.1.122, 4.2.1.20
   Indole + L-serine => H2O + L-tryptophan  (cytosol)
   Genes: BN3788_RS15470 and BN3788_RS15475

9. Tryptophanase (L-tryptophan) irreversible
   H2O + L-tryptophan => Indole + Ammonium + Pyruvate  (cytosol)
   Genes: BN3788_RS17580

Subsystem: Tryptophan metabolism